Organism: Eptatretus burgeri. Proteins placed by automatic annotation (unreviewed entries).

Member: thymidylate synthase (EC 2.1.1.45). Genes: ENSEBUG00000016751.1 (A0A8C4X275)
  dUMP + (6R)-5,10-methylene-5,6,7,8-tetrahydrofolate = 7,8-dihydrofolate + dTMP [RHEA:12104]

Pathway: dTTP biosynthesis (pyrimidine metabolism) in Eptatretus burgeri.
